Fatty acid oxidation in Faecalibacterium prausnitzii A2 165
Subsystem of AGORA2 Faecalibacterium prausnitzii A2 165, a genome-scale metabolic model of Faecalibacterium prausnitzii A2 165, version 2.01. It holds 8 reactions and 4 genes.

1. acetyl-CoA C-acyltransferase (butanoyl-CoA) (r), EC 2.3.1.16
   Acetyl-CoA + Butanoyl-CoA <-> 3-Oxohexanoyl-CoA + CoA  (cytosol)
   Genes: g.1372.peg.816 or g.1372.peg.816

2. acetyl-CoA C-acyltransferase (hexanoyl-CoA) (r), EC 2.3.1.16
   Acetyl-CoA + Hexanoyl-CoA (n-C6:0CoA) <-> 3-Oxooctanoyl-CoA + CoA  (cytosol)
   Genes: g.1372.peg.816

3. acetyl-CoA C-acyltransferase (octanoyl-CoA) (r), EC 2.3.1.16
   Acetyl-CoA + Octanoyl-CoA (n-C8:0CoA) <-> 3-Oxodecanoyl-CoA + CoA  (cytosol)
   Genes: g.1372.peg.816

4. acetyl-CoA C-acyltransferase (decanoyl-CoA) (r), EC 2.3.1.16
   Acetyl-CoA + Decanoyl-CoA (n-C10:0CoA) <-> 3-Oxododecanoyl-CoA + CoA  (cytosol)
   Genes: g.1372.peg.816

5. acetyl-CoA C-acyltransferase (dodecanoyl-CoA) (r), EC 2.3.1.16
   Acetyl-CoA + Dodecanoyl-CoA (n-C12:0CoA) <-> 3-Oxotetradecanoyl-CoA + CoA  (cytosol)
   Genes: g.1372.peg.816

6. acetyl-CoA C-acyltransferase (tetradecanoyl-CoA) (r), EC 2.3.1.16
   Acetyl-CoA + Tetradecanoyl-CoA (n-C14:0CoA) <-> 3-oxopalmitoyl-CoA(4-) + CoA  (cytosol)
   Genes: g.1372.peg.816

7. Acetyl Coenzyme A Acp Transacylase, EC 2.3.1.38
   acyl carrier protein + Acetyl-CoA <-> Acetyl-ACP + CoA  (cytosol)
   Genes: g.1372.peg.1447 and g.1372.peg.1207

8. Malonyl Coenzyme A-Acp Transacylase, EC 2.3.1.85
   acyl carrier protein + Malonyl-CoA <-> CoA + Malonyl-[acyl-carrier protein]  (cytosol)
   Genes: g.1372.peg.1513

Genes: g.1372.peg.816, g.1372.peg.1447, g.1372.peg.1207, g.1372.peg.1513